Galactose metabolism - Thermomonas aquatica
KEGG pathway thes00052
Organism: Thermomonas aquatica (Prokaryotes > Bacteria > other Gammaproteobacteria > Thermomonas)
Genes are placed on KEGG's reference pathway by orthology. The organism may not use every step.
Class: Metabolism > Carbohydrate metabolism

Reactions
* UDP-alpha-D-galactose <=> UDP-glucose. UDP-glucose <=> UDP-alpha-D-galactose (R00291, EC 5.1.3.2). Catalysed by UDP-glucose 4-epimerase: galE (FHQ07_07840).
* D-Tagatose 6-phosphate <=> D-Tagatose 1,6-bisphosphate. D-Tagatose 6-phosphate + ATP <=> D-Tagatose 1,6-bisphosphate + ADP (R03236, EC 2.7.1.11). Catalysed by ATP-dependent phosphofructokinase / diphosphate-dependent phosphofructokinase: FHQ07_10820.
* alpha-D-Glucose <=> alpha-D-Glucose 6-phosphate. ATP + alpha-D-Glucose <=> ADP + alpha-D-Glucose 6-phosphate (R01786, EC 2.7.1.2). Catalysed by glucokinase: FHQ07_09745, FHQ07_13270, glk (FHQ07_13700).
* Sucrose => D-Glucose + D-Fructose. Sucrose + H2O <=> D-Fructose + D-Glucose (R00801, EC 3.2.1.20). Catalysed by alpha-glucosidase: FHQ07_13670, FHQ07_13680.
* D-Glucose 1-phosphate <=> UDP-glucose. UTP + D-Glucose 1-phosphate <=> Diphosphate + UDP-glucose (R00289, EC 2.7.7.9). Catalysed by UTP--glucose-1-phosphate uridylyltransferase: galU (FHQ07_00635).
* D-Glucose 1-phosphate <=> alpha-D-Glucose 6-phosphate (R00959, EC 5.4.2.2). Catalysed by phosphomannomutase / phosphoglucomutase: FHQ07_09495.

Compounds on the reference map, across all species
UDP-glucose; D-Glucose; UDP-alpha-D-galactose; D-Fructose 6-phosphate; Sucrose; D-Fructose; D-Glucose 1-phosphate; Glycerone phosphate; Glycerol; D-Glyceraldehyde 3-phosphate; D-Galactose; myo-Inositol; D-Mannose; Lactose; alpha-D-Glucose; alpha-D-Galactose 1-phosphate; Raffinose; D-Glyceraldehyde; alpha-D-Glucose 6-phosphate; D-Sorbitol; D-Tagatose; D-Galactonate; alpha-D-Galactose; D-Tagatose 6-phosphate; D-Galactose 6-phosphate; N-Acetyl-D-galactosamine; 2-Dehydro-3-deoxy-D-galactonate; alpha-D-Galactosyl-(1->3)-1D-myo-inositol; 2-Dehydro-3-deoxy-6-phospho-D-galactonate; Stachyose; Galactitol; D-Galactosamine; D-Galactono-1,5-lactone; D-Galactono-1,4-lactone; UDP-alpha-D-galactofuranose; D-Tagatose 1,6-bisphosphate; Lactose 6'-phosphate; Melibiitol; Epimelibiose; 3-beta-D-Galactosyl-sn-glycerol; Melibiose; D-Gal alpha 1->6D-Gal alpha 1->6D-Glucose; Galactan; Galactitol 1-phosphate; N-Acetyl-D-galactosamine 6-phosphate; D-Galactosamine 6-phosphate

Related pathways
* Glycolysis / Gluconeogenesis; Pentose phosphate pathway; Pentose and glucuronate interconversions; Fructose and mannose metabolism; Amino sugar and nucleotide sugar metabolism
